Organism: Chthonomonas calidirosea T49. Proteins placed by automatic annotation (unreviewed entries).

Member: 8-amino-7-oxononanoate synthase (EC 2.3.1.47). Genes: CCALI_01271 (S0EUP6)
  6-carboxyhexanoyl-[ACP] + L-alanine + H(+) = (8S)-8-amino-7-oxononanoate + holo-[ACP] + CO2 [RHEA:42288]

Pathway: biotin biosynthesis (cofactor biosynthesis) in Chthonomonas calidirosea T49.
